PpGpp biosynthesis in Acetilactobacillus jinshanensis

Class: Purine metabolism. Proteins placed by automatic annotation (unreviewed entries).

Sub-pathway: ppGpp from GTP
Step 1 of 2: GTP diphosphokinase (EC 2.7.6.5). Genes: ELX58_04215 (A0A4P6ZKP1)
  GTP + ATP = guanosine 3'-diphosphate 5'-triphosphate + AMP [RHEA:22088]

Not placed at a step:
Other members. Genes: ELX58_01700 (A0A4P6ZJR5)
